Pyruvate oxidation in Candidatus Aminicenantes bacterium

Genome GCA_020344415.1 (Other_Bacteria); 5 of 10 orthologous groups present.

- PorA, Pyruvate:ferredoxin oxidoreductase or related 2-oxoacid:ferredoxin oxidoreductase, alpha subunit (COG0674; EC 1.2.7.1): JSV96_00720 (UCC40016.1, 585 aa), JSV96_03925 (UCC40601.1, 393 aa), JSV96_11840 (UCC38515.1, 388 aa), JSV96_12460 (UCC38630.1, 245 aa), JSV96_15830 (UCC39248.1, 399 aa)
- PorB, Pyruvate:ferredoxin oxidoreductase or related 2-oxoacid:ferredoxin oxidoreductase, beta subunit (COG1013; EC 1.2.7.1): JSV96_00715 (UCC40015.1, 286 aa), JSV96_03930 (UCC40602.1, 308 aa), JSV96_11845 (UCC38516.1, 290 aa), JSV96_12455 (UCC41827.1, 293 aa), JSV96_15825 (UCC39247.1, 326 aa), JSV96_18515 (UCC39740.1, 81 aa)
- PorG, Pyruvate:ferredoxin oxidoreductase or related 2-oxoacid:ferredoxin oxidoreductase, gamma subunit (COG1014; EC 1.2.7.1): JSV96_00720 (UCC40016.1, 585 aa), JSV96_03915 (UCC40599.1, 191 aa), JSV96_03965 (UCC40609.1, 180 aa), JSV96_09625 (UCC41648.1, 185 aa), JSV96_11850 (UCC38517.1, 193 aa), JSV96_15840 (UCC39250.1, 184 aa)
- PorD, Pyruvate:ferredoxin oxidoreductase or related 2-oxoacid:ferredoxin oxidoreductase, delta subunit (COG1144; EC 1.2.7.1): JSV96_03920 (UCC40600.1, 104 aa), JSV96_03960 (UCC40608.1, 86 aa), JSV96_09160 (UCC41561.1, 244 aa), JSV96_15835 (UCC39249.1, 99 aa)
- PflD, Pyruvate-formate lyase (COG1882; EC 2.3.1.54): JSV96_03950 (UCC40606.1, 787 aa)
Not found in this genome: AcoB (COG0022), AceF (COG0508), AcoA (COG1071), AceE (COG2609), PDC1 (COG3961)
